Organism: Lophiotrema nucula. Proteins placed by automatic annotation (unreviewed entries).

Member: deoxyhypusine monooxygenase (EC 1.14.99.29). Genes: LIA1 (BDV96DRAFT_484357, A0A6A5ZRF1)
  [eIF5A protein]-deoxyhypusine + AH2 + O2 = [eIF5A protein]-hypusine + A + H2O [RHEA:14101]

Pathway: eIF5A hypusination (protein modification) in Lophiotrema nucula.
